beta-Lactam resistance - Deferribacter desulfuricans
KEGG pathway ddf01501
Organism: Deferribacter desulfuricans (Prokaryotes > Bacteria > Deferribacterota > Deferribacter)
Derived from the reference map by orthology, which does not show that the pathway is active here.
Class: Human Diseases > Drug resistance: antimicrobial

[Interactions and regulation (reference wiring, genes placed by orthology)]
  beta-Lactam antibiotics inhibits DEFDS_0662 [mrcA]/DEFDS_0448 [mrcA], DEFDS_1161 [mrdA], ftsI and DEFDS_0615 [tolC]/DEFDS_0053 [tolC]/DEFDS_1909 [oprM].

[Genes]
  DEFDS_1909: RND efflux system, outer membrane lipoprotein [K18139]
  DEFDS_0615: conserved hypothetical protein [K12340]
  DEFDS_0053: conserved hypothetical protein [K12340]
  DEFDS_0662: penicillin-binding protein 1A [K05366; EC 2.4.99.28, 3.4.16.4]
  DEFDS_0448: hypothetical protein [K05366; EC 2.4.99.28, 3.4.16.4]
  DEFDS_1161: peptidoglycan glycosyltransferase [K05515; EC 3.4.16.4]
  ftsI (DEFDS_0590): cell division protein FtsI [K03587; EC 3.4.16.4]
